Pentose phosphate pathway in Thecamonas trahens ATCC 50062

Class: Carbohydrate degradation. Proteins placed by automatic annotation (unreviewed entries).

Sub-pathway: D-ribose 5-phosphate from D-ribulose 5-phosphate (non-oxidative stage)
Step 1 of 1: ribose-5-phosphate isomerase (EC 5.3.1.6). Genes: AMSG_00804 (A0A0L0DE94)
  aldehydo-D-ribose 5-phosphate = D-ribulose 5-phosphate [RHEA:14657]

Sub-pathway: D-ribulose 5-phosphate from D-glucose 6-phosphate (oxidative stage)
Step 1 of 3: glucose-6-phosphate dehydrogenase (NADP(+)) (EC 1.1.1.49); glucose-6-phosphate dehydrogenase [NAD(P)(+)] (EC 1.1.1.363). Genes: AMSG_09246 (A0A0L0DLI6)
  D-glucose 6-phosphate + NADP(+) = 6-phospho-D-glucono-1,5-lactone + NADPH + H(+) [RHEA:15841]
Step 2 of 3: 6-phosphogluconolactonase (EC 3.1.1.31). Genes: AMSG_00202 (A0A0L0D153)
  6-phospho-D-glucono-1,5-lactone + H2O = 6-phospho-D-gluconate + H(+) [RHEA:12556]
Step 3 of 3: phosphogluconate dehydrogenase (NADP(+)-dependent, decarboxylating) (EC 1.1.1.44). Genes: AMSG_08881 (A0A0L0DMW5)
  6-phospho-D-gluconate + NADP(+) = D-ribulose 5-phosphate + CO2 + NADPH [RHEA:10116]
